Organism: Mesorhizobium prunaredense. Proteins placed by automatic annotation (unreviewed entries).

Sub-pathway: L-tryptophan from chorismate
Step 1 of 5: anthranilate synthase (EC 4.1.3.27). Genes: trpE(G (BQ8794_30280, A0A1R3VEK1)
  chorismate + L-glutamine = anthranilate + pyruvate + L-glutamate + H(+) [RHEA:21732]
Step 2 of 5: anthranilate phosphoribosyltransferase (EC 2.4.2.18). Genes: trpD (BQ8794_90256, A0A1R3VNQ6)
  N-(5-phospho-beta-D-ribosyl)anthranilate + diphosphate = 5-phospho-alpha-D-ribose 1-diphosphate + anthranilate [RHEA:11768]
Step 3 of 5: phosphoribosylanthranilate isomerase (EC 5.3.1.24). Genes: trpF (BQ8794_140336, A0A1R3V2T0)
  N-(5-phospho-beta-D-ribosyl)anthranilate = 1-(2-carboxyphenylamino)-1-deoxy-D-ribulose 5-phosphate [RHEA:21540]
Step 4 of 5: indole-3-glycerol-phosphate synthase (EC 4.1.1.48). Genes: trpC (BQ8794_90255, A0A1R3VJK0)
  1-(2-carboxyphenylamino)-1-deoxy-D-ribulose 5-phosphate + H(+) = (1S,2R)-1-C-(indol-3-yl)glycerol 3-phosphate + CO2 + H2O [RHEA:23476]
Step 5 of 5: tryptophan synthase (EC 4.2.1.20). Genes: trpB (BQ8794_140335, A0A1R3V2T6), trpA (BQ8794_140334, A0A1R3V2W0)
  (1S,2R)-1-C-(indol-3-yl)glycerol 3-phosphate + L-serine = D-glyceraldehyde 3-phosphate + L-tryptophan + H2O [RHEA:10532]

Pathway: L-tryptophan biosynthesis (amino-acid biosynthesis) in Mesorhizobium prunaredense.
